Organism: Dioscorea dumetorum
Source: MapMan bin assignment (PLAZA 5.0)

Genes assigned to this bin (1):
- DDU512G0404

MapMan bin: Redox homeostasis > tocopherol biosynthesis > tocopherol cyclase (VTE1/TC)
Identifier: 10.6.5
Parent bin: Redox homeostasis > tocopherol biosynthesis
